Amino acid metabolism > biosynthesis > pyruvate family > pyruvate-derived amino acids > ketol-acid reductoisomerase
Physcomitrium patens, MapMan bin assignment (PLAZA 5.0)

Identifier: 4.1.3.2.2
Parent bin: Amino acid metabolism > biosynthesis > pyruvate family > pyruvate-derived amino acids

Genes assigned to this bin (2):
- LOC112296085 (ketol-acid reductoisomerase, chloroplastic)
- LOC112274346 (ketol-acid reductoisomerase, chloroplastic)
